# Folate biosynthesis - Arvicanthis niloticus (African grass rat)
KEGG pathway anu00790
Organism: Arvicanthis niloticus (African grass rat) (Eukaryotes > Animals > Mammals > Rodents)
Genes are placed on KEGG's reference pathway by orthology. The organism may not use every step.
Class: Metabolism > Metabolism of cofactors and vitamins

[Tetrahydrobiopterin biosynthesis, GTP => BH4 (module M00842, complete in this genome)]
1) GTP => Formamidopyrimidine nucleoside triphosphate. GTP + H2O <=> Formamidopyrimidine nucleoside triphosphate (R00428, EC 3.5.4.16). Catalysed by GTP cyclohydrolase IA: Gch1 (117706172).
2) Formamidopyrimidine nucleoside triphosphate => 2,5-Diaminopyrimidine nucleoside triphosphate. Formamidopyrimidine nucleoside triphosphate + H2O <=> 2,5-Diaminopyrimidine nucleoside triphosphate + Formate (R05046, EC 3.5.4.16). Catalysed by GTP cyclohydrolase IA: Gch1.
3) 2,5-Diaminopyrimidine nucleoside triphosphate <=> 2,5-Diamino-6-(5'-triphosphoryl-3',4'-trihydroxy-2'-oxopentyl)-amino-4-oxopyrimidine (R05048, EC 3.5.4.16). Catalysed by GTP cyclohydrolase IA: Gch1.
4) 2,5-Diamino-6-(5'-triphosphoryl-3',4'-trihydroxy-2'-oxopentyl)-amino-4-oxopyrimidine => 7,8-Dihydroneopterin 3'-triphosphate. 7,8-Dihydroneopterin 3'-triphosphate + H2O <=> 2,5-Diamino-6-(5'-triphosphoryl-3',4'-trihydroxy-2'-oxopentyl)-amino-4-oxopyrimidine (R04639, EC 3.5.4.16). Catalysed by GTP cyclohydrolase IA: Gch1.
5) 7,8-Dihydroneopterin 3'-triphosphate => 6-Pyruvoyltetrahydropterin. Reaction R04286. No gene is listed for this step.
6) 6-Pyruvoyltetrahydropterin => Tetrahydrobiopterin. Tetrahydrobiopterin + 2 NADP+ <=> 6-Pyruvoyltetrahydropterin + 2 NADPH + 2 H+ (R08208, EC 1.1.1.153). Catalysed by sepiapterin reductase: 117715315, 117715555.

[Molybdenum cofactor biosynthesis, GTP => molybdenum cofactor (module M00880, complete in this genome)]
1) GTP => (8S)-3',8-Cyclo-7,8-dihydroguanosine 5'-triphosphate. GTP + S-Adenosyl-L-methionine + Reduced acceptor <=> (8S)-3',8-Cyclo-7,8-dihydroguanosine 5'-triphosphate + 5'-Deoxyadenosine + L-Methionine + Acceptor (R09394, EC 4.1.99.22). Catalysed by GTP 3',8-cyclase / cyclic pyranopterin monophosphate synthase: Mocs1 (117722677).
2) (8S)-3',8-Cyclo-7,8-dihydroguanosine 5'-triphosphate => Precursor Z. (8S)-3',8-Cyclo-7,8-dihydroguanosine 5'-triphosphate + H2O <=> Precursor Z + Diphosphate (R11372, EC 4.6.1.17). Catalysed by GTP 3',8-cyclase / cyclic pyranopterin monophosphate synthase: Mocs1.
3) Precursor Z => Molybdopterin. Precursor Z + 2 Thiocarboxy-[sulfur-carrier protein] <=> Molybdopterin + 2 Sulfur-carrier protein (R09395, EC 2.8.1.12). Catalysed by molybdopterin synthase catalytic subunit: Mocs2 (117724010).
4) Molybdopterin => Adenylated molybdopterin. ATP + Molybdopterin <=> Diphosphate + Adenylated molybdopterin (R09726, EC 2.7.7.75). Catalysed by gephyrin: Gphn (117697224), Gphn (143437066).
5) Adenylated molybdopterin => Molybdoenzyme molybdenum cofactor. Adenylated molybdopterin + Molybdate <=> Molybdoenzyme molybdenum cofactor + AMP + H2O (R09735, EC 2.10.1.1). Catalysed by gephyrin: Gphn.

[Tetrahydrofolate biosynthesis, GTP => THF (module M00126, partly present)]
1) GTP => Formamidopyrimidine nucleoside triphosphate. Reaction R00428 (Gch1), as in step 1 of module M00842.
2) Formamidopyrimidine nucleoside triphosphate => 2,5-Diaminopyrimidine nucleoside triphosphate. Reaction R05046 (Gch1), as in step 2 of module M00842.
3) 2,5-Diaminopyrimidine nucleoside triphosphate => 2,5-Diamino-6-(5'-triphosphoryl-3',4'-trihydroxy-2'-oxopentyl)-amino-4-oxopyrimidine. Reaction R05048 (Gch1), as in step 3 of module M00842.
4) 2,5-Diamino-6-(5'-triphosphoryl-3',4'-trihydroxy-2'-oxopentyl)-amino-4-oxopyrimidine => 7,8-Dihydroneopterin 3'-triphosphate. Reaction R04639 (Gch1), as in step 4 of module M00842.
5) 7,8-Dihydroneopterin 3'-triphosphate => Dihydroneopterin phosphate. Reaction R04638. No gene is listed for this step.
6) Dihydroneopterin phosphate => 7,8-Dihydroneopterin. Reaction R04621. No gene is listed for this step.
- Alternative to steps 5-6: 7,8-Dihydroneopterin 3'-triphosphate => 7,8-Dihydroneopterin. 7,8-Dihydroneopterin 3'-triphosphate + 3 H2O <=> 7,8-Dihydroneopterin + 3 Orthophosphate (R04620, EC 3.1.3.1). Catalysed by alkaline phosphatase: Alpl (117709155), 117722459, 117722466, 117722496, 117722515.
7) 7,8-Dihydroneopterin => 6-(Hydroxymethyl)-7,8-dihydropterin. Reaction R03504. No gene is listed for this step.
8) 6-(Hydroxymethyl)-7,8-dihydropterin => 6-Hydroxymethyl-7,8-dihydropterin diphosphate. Reaction R03503. No gene is listed for this step.
9) From the product of step 7: 6-(Hydroxymethyl)-7,8-dihydropterin => Dihydropteroate. Reaction R03066. No gene is listed for this step.
10) From the product of step 8: 6-Hydroxymethyl-7,8-dihydropterin diphosphate => Dihydropteroate. Reaction R03067. No gene is listed for this step.
11) Dihydropteroate => Dihydrofolate. ATP + Dihydropteroate + L-Glutamate <=> ADP + Orthophosphate + Dihydrofolate (R02237, EC 6.3.2.17). Catalysed by folylpolyglutamate synthase: Fpgs (117702774).
12) Dihydrofolate <=> Tetrahydrofolate. Tetrahydrofolate + NAD+ <=> Dihydrofolate + NADH + H+ (R00936, EC 1.5.1.3). Catalysed by dihydrofolate reductase: Dhfr (143440384). Alternatively: Tetrahydrofolate + NADP+ <=> Dihydrofolate + NADPH + H+ (R00939, EC 1.5.1.3). Catalysed by dihydrofolate reductase: Dhfr.

[Further reactions]
- Dihydrofolate <=> Folate. Dihydrofolate + NAD+ <=> Folate + NADH + H+ (R02235, EC 1.5.1.3). Catalysed by dihydrofolate reductase: Dhfr.
- Folate => Tetrahydrofolate. Tetrahydrofolate + 2 NAD+ <=> Folate + 2 NADH + 2 H+ (R00937, EC 1.5.1.3). Catalysed by dihydrofolate reductase: Dhfr.
- Tetrahydrofolate <=> THF-L-glutamate. ATP + Tetrahydrofolate + L-Glutamate <=> ADP + Orthophosphate + THF-L-glutamate (R00942, EC 6.3.2.17). Catalysed by folylpolyglutamate synthase: Fpgs.
- Folate => Tetrahydrofolate. Tetrahydrofolate + 2 NADP+ <=> Folate + 2 NADPH + 2 H+ (R00940, EC 1.5.1.3). Catalysed by dihydrofolate reductase: Dhfr.
- Dihydrofolate <=> Folate. Dihydrofolate + NADP+ <=> Folate + NADPH + H+ (R02236, EC 1.5.1.3). Catalysed by dihydrofolate reductase: Dhfr.
- 6-Pyruvoyltetrahydropterin => 6-Lactoyl-5,6,7,8-tetrahydropterin. 6-Lactoyl-5,6,7,8-tetrahydropterin + NADP+ <=> 6-Pyruvoyltetrahydropterin + NADPH + H+ (R04285, EC 1.1.1.184, 1.1.1.21). Catalysed by aldehyde reductase: 117720583, 117720604, Akr1b1 (117720671), 117721061; carbonyl reductase 1: 117717490, 117717920, 117717929, 117718132.
- 6-Lactoyl-5,6,7,8-tetrahydropterin => Tetrahydrobiopterin. Tetrahydrobiopterin + NADP+ <=> 6-Lactoyl-5,6,7,8-tetrahydropterin + NADPH + H+ (R01813, EC 1.1.1.153). Catalysed by sepiapterin reductase: 117715315, 117715555.
- Tetrahydrobiopterin => 4a-Hydroxytetrahydrobiopterin. L-Phenylalanine + Tetrahydrobiopterin + Oxygen <=> L-Tyrosine + 4a-Hydroxytetrahydrobiopterin (R07211, EC 1.14.16.1). Catalysed by phenylalanine-4-hydroxylase: Pah (117696539), Pah (143436041).
- 4a-Hydroxytetrahydrobiopterin => Dihydrobiopterin. 4a-Hydroxytetrahydrobiopterin <=> Dihydrobiopterin + H2O (R04734, EC 4.2.1.96). Catalysed by 4a-hydroxytetrahydrobiopterin dehydratase: Pcbd2 (117713917), Pcbd1 (117724579).
- Dihydrobiopterin <=> Tetrahydrobiopterin. Dihydrobiopterin + NADH + H+ <=> Tetrahydrobiopterin + NAD+ (R01793, EC 1.5.1.34). Catalysed by dihydropteridine reductase: Qdpr (117713167).
- Tetrahydrobiopterin => 4a-Hydroxytetrahydrobiopterin. L-Tyrosine + Tetrahydrobiopterin + Oxygen <=> 3,4-Dihydroxy-L-phenylalanine + 4a-Hydroxytetrahydrobiopterin (R07212, EC 1.14.16.2). Catalysed by tyrosine 3-monooxygenase: Th (117721049).
- Tetrahydrobiopterin => 4a-Hydroxytetrahydrobiopterin. L-Tryptophan + Tetrahydrobiopterin + Oxygen <=> 5-Hydroxy-L-tryptophan + 4a-Hydroxytetrahydrobiopterin (R07213, EC 1.14.16.4). Catalysed by tryptophan 5-monooxygenase: Tph1 (117717401), Tph2 (143436192).
- Dihydrobiopterin <=> Tetrahydrobiopterin. Dihydrobiopterin + NADPH + H+ <=> Tetrahydrobiopterin + NADP+ (R01794, EC 1.5.1.34). Catalysed by dihydropteridine reductase: Qdpr.
- 7,8-Dihydrobiopterin => Tetrahydrobiopterin. Tetrahydrobiopterin + NADP+ <=> 7,8-Dihydrobiopterin + NADPH + H+ (R11765, EC 1.5.1.3). Catalysed by dihydrofolate reductase: Dhfr.
- Sepiapterin => 7,8-Dihydrobiopterin. 7,8-Dihydrobiopterin + NADP+ <=> Sepiapterin + NADPH + H+ (R02975, EC 1.1.1.153, 1.1.1.184). Catalysed by sepiapterin reductase: 117715315, 117715555; carbonyl reductase 1: 117717490, 117717920, 117717929, 117718132.
- 6-Pyruvoyltetrahydropterin => 6-(1'-Hydroxy-2'-oxopropyl)-tetrahydropterin. 6-(1'-Hydroxy-2'-oxopropyl)-tetrahydropterin + NADP+ <=> 6-Pyruvoyltetrahydropterin + NADPH + H+ (R11763, EC 1.1.1.153, 1.1.1.213). Catalysed by sepiapterin reductase: 117715315, 117715555; aldo-keto reductase family 1 member C3: 117713832.
- 6-(1'-Hydroxy-2'-oxopropyl)-tetrahydropterin => Tetrahydrobiopterin. Tetrahydrobiopterin + NADP+ <=> 6-(1'-Hydroxy-2'-oxopropyl)-tetrahydropterin + NADPH + H+ (R11764, EC 1.1.1.21). Catalysed by aldehyde reductase: 117720583, 117720604, Akr1b1, 117721061.
- Molybdoenzyme molybdenum cofactor => Thio-molybdenum cofactor. Molybdoenzyme molybdenum cofactor + L-Cysteine + Reduced acceptor + H+ <=> Thio-molybdenum cofactor + L-Alanine + H2O + Acceptor (R11583, EC 2.8.1.9). Catalysed by molybdenum cofactor sulfurtransferase: Mocos (117720201).
- THF-polyglutamate <=> THF-polyglutamate. ATP + THF-polyglutamate(n) + L-Glutamate <=> ADP + Orthophosphate + THF-polyglutamate(n+1) (R04241, EC 6.3.2.17). Catalysed by folylpolyglutamate synthase: Fpgs.
- THF-polyglutamate => Tetrahydrofolate. THF-polyglutamate + (n-1) H2O <=> Tetrahydrofolate + (n-1) L-Glutamate (R04242, EC 3.4.19.9). Catalysed by gamma-glutamyl hydrolase: Ggh (143438491).

[Modules complete in this genome]
- Tetrahydrobiopterin biosynthesis, GTP => BH4 (M00842)
- Molybdenum cofactor biosynthesis, GTP => molybdenum cofactor (M00880)
